Fanconi anemia pathway - Rana temporaria (common frog)
KEGG pathway rtem03460
Organism: Rana temporaria (common frog) (Eukaryotes > Animals > Amphibians > Anura)
Genes are placed on KEGG's reference pathway by orthology. The organism may not use every step.
Class: Genetic Information Processing > Replication and repair

The Fanconi anemia pathway is required for the efficient repair of damaged DNA, especially interstrand cross-links (ICLs). DNA ICL is directly recognized by FANCM and associated proteins, that recruit the FA core complex. The FA core complex monoubiquitinates FANCD2 and FANCI. The monoubiquitinated FANCD2/FANCI becomes an active form and interacts with a series of DNA repair proteins and facilitates downstream repair pathways. Fanconi anemia is caused by mutations in one of at least 13 FA genes and is characterized by congenital growth abnormalities, bone marrow failure and cancer predisposition.

## Interactions and regulation (reference wiring, genes placed by orthology)
- Key: -> activation, -| inhibition, => induced expression, =| repressed expression, --- binding, -+- dissociation, ..> indirect effect, -/- lost interaction, ... state change.
- The complex of ATRIP + ATR phosphorylates FANCM, FANCA, FANCG and FANCI
- FANCM --- FAAP24; CENPS/CENPX
- FAAP24 --- TELO2
- TELO2 -> ATR
- ATR phosphorylates BRCA1
- the complex of USP1 + WDR48 -| FANCL
- The complex of FANCM + FANCG + FANCL + FAAP100 + FANCA + FANCB + UBE2T + CENPS/CENPX + FANCC + FAAP24 + 120915450 [HES1]/120936825 [HES1] + FANCE + FANCF ubiquitinates FANCI and FANCD2
- FANCD2 -> BRCA2; FAN1
- BRCA2 -> RAD51
- FAN1 -> the complex of MLH1 + PMS2
- the complex of BLM + RMI1 + RMI2 + TOP3B/TOP3A --- FANCM; RPA1/RPA2/RPA3
- BRIP1 --- the complex of PALB2 + BRCA2
- BRIP1 -> the complex of MLH1 + PMS2
- the complex of PALB2 + BRCA2 -> RAD51C

## Genes
- REV3L (120937217): LOW QUALITY PROTEIN: DNA polymerase zeta catalytic subunit [K02350; EC 2.7.7.7]
- TOP3B (120936209): DNA topoisomerase 3-beta-1 [K03165; EC 5.6.2.1]
- TOP3A (120943227): DNA topoisomerase 3-alpha [K03165; EC 5.6.2.1]
- POLH (120938072): DNA polymerase eta [K03509; EC 2.7.7.7]
- POLI (120926869): DNA polymerase iota isoform X1 [K03510; EC 2.7.7.7]
- POLK (120929607): DNA polymerase kappa isoform X1 [K03511; EC 2.7.7.7]
- REV1 (120926448): DNA repair protein REV1 [K03515; EC 2.7.7.-]
- RAD51 (120921106): DNA repair protein RAD51 homolog 1 [K04482]
- 120915450: transcription factor HES-4 [K06054]
- 120936825: transcription factor HES-1-B [K06054]
- ATR (120936632): serine/threonine-protein kinase ATR [K06640; EC 2.7.11.1]
- RPA1 (120927593): replication factor A1 [K07466]
- MLH1 (120940436): DNA mismatch repair protein MLH1 [K08734]
- BRCA2 (120929172): breast cancer type 2 susceptibility protein isoform X1 [K08775]
- MUS81 (120917534): crossover junction endonuclease MUS81 [K08991; EC 3.1.22.-]
- SLX4 (120944386): LOW QUALITY PROTEIN: structure-specific endonuclease subunit SLX4 [K10484]
- BRCA1 (120919189): breast cancer type 1 susceptibility protein [K10605; EC 2.3.2.27]
- FANCL (120937714): E3 ubiquitin-protein ligase FANCL isoform X1 [K10606; EC 2.3.2.27]
- RPA2 (120927396): replication factor A2 [K10739]
- RPA3 (120939873): replication factor A3 [K10740]
- ERCC4 (120943529): DNA excision repair protein ERCC-4 [K10848; EC 3.1.-.-]
- ERCC1 (120909250): DNA excision repair protein ERCC-1 [K10849]
- PMS2 (120943480): DNA mismatch repair protein PMS2 [K10858]
- RAD51C (120926682): RAD51-like protein 2 [K10870]
- EME2 (120943374): crossover junction endonuclease EME2 [K10883]
- FANCA (120917984): fanconi anemia group A protein [K10888]
- FANCB (120927773): fanconi anemia group B protein [K10889]
- FANCC (120941906): fanconi anemia group C protein [K10890]
- FANCD2 (120945006): fanconi anemia group D2 protein [K10891]
- FANCE (120927247): fanconi anemia group E protein [K10892]
- FANCF (120913555): fanconi anemia group F protein [K10893]
- FANCG (120938255): fanconi anemia group G protein [K10894]
- FANCI (120931201): fanconi anemia group I protein [K10895]
- FANCM (120920343): fanconi anemia group M protein [K10896]
- PALB2 (120943308): partner and localizer of BRCA2 [K10897]
- FAAP24 (120917874): fanconi anemia-associated protein [K10898]
- BLM (120931070): Bloom syndrome protein [K10901; EC 5.6.2.4]
- ATRIP (120945484): ATR interacting protein [K10905]
- RMI1 (120942511): RecQ-mediated genome instability protein 1 [K10990]
- FAAP100 (120919012): fanconi anemia core complex 100 kDa subunit [K10993]
- TELO2 (120943350): telomere length regulation protein TEL2 homolog isoform X1 [K11137]
- CENPS (120915660): centromere protein S [K11511]
- USP1 (120946078): ubiquitin carboxyl-terminal hydrolase 1 [K11832; EC 3.4.19.12]
- UBE2T (120943041): ubiquitin-conjugating enzyme E2 T [K13960; EC 2.3.2.23]
- 120943078: structure-specific endonuclease subunit SLX1 [K15078; EC 3.6.1.-]
- CENPX (120918913): centromere protein X [K15360]
- WDR48 (120940116): WD repeat-containing protein 48 [K15361]
- BRIP1 (120926754): Fanconi anemia group J protein [K15362; EC 5.6.2.3]
- FAN1 (120931405): fanconi-associated nuclease 1 isoform X1 [K15363; EC 3.1.21.-, 3.1.4.1]
- RMI2 (120943575): RecQ-mediated genome instability protein 2 [K15365]
